CDP-diacylglycerol biosynthesis in Roseivirga seohaensis subsp. aquiponti

Class: Phospholipid metabolism. Proteins placed by automatic annotation (unreviewed entries).

Sub-pathway: CDP-diacylglycerol from sn-glycerol 3-phosphate
Step 3 of 3: phosphatidate cytidylyltransferase (EC 2.7.7.41). Genes: OB69_02605 (A0A0L8AN69)
  a 1,2-diacyl-sn-glycero-3-phosphate + CTP + H(+) = a CDP-1,2-diacyl-sn-glycerol + diphosphate [RHEA:16229]
